# Benzoate degradation - Bacillus atrophaeus
KEGG pathway bae00362
Organism: Bacillus atrophaeus (Prokaryotes > Bacteria > Bacilli > Bacillus)
The steps and any description are KEGG's general ones. This genome's genes are matched to them by orthology.
Class: Metabolism > Xenobiotics biodegradation and metabolism

[Reactions]
- Catechol => 2-Hydroxymuconate semialdehyde. Catechol + Oxygen <=> 2-Hydroxymuconate semialdehyde (R00816, EC 1.13.11.2). Catalysed by catechol 2,3-dioxygenase: BATR1942_01735.
- 2-Hydroxymuconate <=> gamma-Oxalocrotonate (R03966, EC 5.3.2.6). Catalysed by 4-oxalocrotonate tautomerase: BATR1942_16735.
- 3-Oxoadipyl-CoA => Succinyl-CoA + Acetyl-CoA. Succinyl-CoA + Acetyl-CoA <=> CoA + 3-Oxoadipyl-CoA (R00829, EC 2.3.1.16). Catalysed by acetyl-CoA acyltransferase: BATR1942_14335.
- 3-Hydroxypimeloyl-CoA => 3-Oxopimeloyl-CoA. 3-Hydroxypimeloyl-CoA + NAD+ <=> 3-Oxopimeloyl-CoA + NADH + H+ (R05305, EC 1.1.1.35). Catalysed by 3-hydroxyacyl-CoA dehydrogenase: BATR1942_14340.
- 3-Oxopimeloyl-CoA => Glutaryl-CoA. 3-Oxopimeloyl-CoA + CoA <=> Glutaryl-CoA + Acetyl-CoA (R05586, EC 2.3.1.16). Catalysed by acetyl-CoA acyltransferase: BATR1942_14335.
- Crotonoyl-CoA => (S)-3-Hydroxybutanoyl-CoA. (S)-3-Hydroxybutanoyl-CoA <=> Crotonoyl-CoA + H2O (R03026, EC 4.2.1.17). Catalysed by enoyl-CoA hydratase: BATR1942_12030, BATR1942_02825.
- (S)-3-Hydroxybutanoyl-CoA => Acetoacetyl-CoA. (S)-3-Hydroxybutanoyl-CoA + NADP+ <=> Acetoacetyl-CoA + NADPH + H+ (R01976, EC 1.1.1.157). Catalysed by 3-hydroxybutyryl-CoA dehydrogenase: BATR1942_10385.
- Acetoacetyl-CoA => Acetyl-CoA. 2 Acetyl-CoA <=> CoA + Acetoacetyl-CoA (R00238, EC 2.3.1.16, 2.3.1.9). Catalysed by acetyl-CoA C-acetyltransferase: BATR1942_10390; acetyl-CoA acyltransferase: BATR1942_14335.
- 3-Sulfocatechol => 2-Hydroxymuconate. 3-Sulfocatechol + Oxygen + H2O <=> 2-Hydroxymuconate + Sulfite (R07795, EC 1.13.11.2). Catalysed by catechol 2,3-dioxygenase: BATR1942_01735.

[Compounds on the reference map, across all species]
Pyruvate; Acetyl-CoA; Oxaloacetate; Acetaldehyde; Catechol; Succinyl-CoA; Phenol; 4-Hydroxybenzoate; Benzoate; 2,3-Dihydroxybenzoate; 3,4-Dihydroxybenzoate; Acetoacetyl-CoA; Benzoyl-CoA; Glutaryl-CoA; Hydroquinone; 3-Hydroxybenzoate; 2-Hydroxy-2,4-pentadienoate; 2,5-Dihydroxybenzoate; 2-Hydroxymuconate semialdehyde; 3-Oxoadipate; Crotonoyl-CoA; Pimeloyl-CoA; (S)-3-Hydroxybutanoyl-CoA; 3-Carboxy-cis,cis-muconate; 2-Carboxy-2,5-dihydro-5-oxofuran-2-acetate; Benzene; Resorcinol; 2-Maleylacetate; 3-Oxoadipyl-CoA; Glutaconyl-1-CoA; cis,cis-Muconate; 2-Hydroxymuconate; 4-Methoxybenzoate; Benzene-1,2,4-triol; 4-Hydroxybenzoyl-CoA; gamma-Oxalocrotonate; 2-Oxo-2,3-dihydrofuran-5-acetate; 4-Hydroxy-2-oxopentanoate; 2-Pyrone-4,6-dicarboxylate; 3-Hydroxy-cis,cis-muconate; cis-1,2-Dihydrobenzene-1,2-diol; 4-Carboxy-4-hydroxy-2-oxoadipate; (1E,3E)-4-Hydroxybuta-1,3-diene-1,2,4-tricarboxylate; (1E)-4-Oxobut-1-ene-1,2,4-tricarboxylate; 3-Carboxy-2-hydroxymuconate semialdehyde; 4-Carboxy-2-hydroxymuconate semialdehyde; 3-Carboxy-2,5-dihydro-5-oxofuran-2-acetate; 2-Hydroxy-2-hydropyrone-4,6-dicarboxylate; Parapyruvate; 4-Methylene-2-oxoglutarate; (1R,6S)-1,6-Dihydroxycyclohexa-2,4-diene-1-carboxylate; Cyclohexa-1,5-diene-1-carbonyl-CoA; 2-Aminobenzenesulfonate; 3-Sulfocatechol; 3-Hydroxypimeloyl-CoA; 3-Oxopimeloyl-CoA; 6-Carboxyhex-2-enoyl-CoA; 6-Hydroxycyclohex-1-ene-1-carbonyl-CoA; Cyclohexa-2,5-diene-1-carbonyl-CoA; Cyclohexa-1,4-diene-1-carbonyl-CoA; Cyclohex-1-ene-1-carbonyl-CoA; 2-Hydroxycyclohexane-1-carbonyl-CoA; 2-Oxocyclohexane-1-carbonyl-CoA; 6-Oxocyclohex-1-ene-1-carbonyl-CoA; Cyclohexane-1-carboxylate; Cyclohexane-1-carbonyl-CoA; 5-Carboxy-2-pentenoyl-CoA; (S)-5-Oxo-2,5-dihydrofuran-2-acetate; 3,4-Didehydroadipyl-CoA; 3,4-Didehydroadipyl-CoA semialdehyde; 2,3-Epoxy-2,3-dihydrobenzoyl-CoA; 2,6-Dihydroxybenzoate

[Related pathways]
- Glycolysis / Gluconeogenesis; Citrate cycle (TCA cycle); Tyrosine metabolism; Phenylalanine metabolism; Chlorocyclohexane and chlorobenzene degradation; Aminobenzoate degradation; Folate biosynthesis
